Sphingolipid metabolism in Nicator chloris

Class: Lipid metabolism. Proteins placed by automatic annotation (unreviewed entries).

Member: sphingomyelin phosphodiesterase (EC 3.1.4.12). Genes: Smpd3 (NICCHL_R13841, A0A852I5I2)
  a sphingomyelin + H2O = phosphocholine + an N-acylsphing-4-enine + H(+) [RHEA:19253]
  an N-(acyl)-sphingosylphosphocholine + H2O = an N-acyl-sphingoid base + phosphocholine + H(+) [RHEA:45300]
  1-hexadecanoyl-sn-glycero-3-phosphocholine + H2O = 1-hexadecanoyl-sn-glycerol + phosphocholine + H(+) [RHEA:41119]
  1-O-octadecyl-sn-glycero-3-phosphocholine + H2O = 1-O-octadecyl-sn-glycerol + phosphocholine + H(+) [RHEA:39923]
  a sphingosylphosphocholine + H2O = a sphingoid base + phosphocholine + H(+) [RHEA:45296]
  N-(hexadecanoyl)-sphing-4-enine-1-phosphocholine + H2O = N-hexadecanoylsphing-4-enine + phosphocholine + H(+) [RHEA:45644]
  N-(tetracosanoyl)-sphing-4-enine-1-phosphocholine + H2O = N-tetracosanoyl-sphing-4-enine + phosphocholine + H(+) [RHEA:45324]
  N-(15Z-tetracosenoyl)sphing-4-enine-1-phosphocholine + H2O = N-(15Z-tetracosenoyl)-sphing-4-enine + phosphocholine + H(+) [RHEA:45320]
Member: ceramidase (EC 3.5.1.23). Genes: Acer1 (NICCHL_R06192, A0A852HPB4), Acer2 (NICCHL_R01423, A0A852I363)
  an N-acylsphing-4-enine + H2O = sphing-4-enine + a fatty acid [RHEA:20856]
  N-(9Z-octadecenoyl)-sphing-4-enine + H2O = sphing-4-enine + (9Z)-octadecenoate [RHEA:41299]
  an N-acylsphinganine + H2O = sphinganine + a fatty acid [RHEA:33551]
Member. Genes: Cers4 (NICCHL_R07542, A0A852HD69), Cers3 (NICCHL_R07821, A0A852HT80), Cers5 (NICCHL_R13250, A0A852HWH6), Cers2 (NICCHL_R11323, A0A852I231)
  sphinganine + octadecanoyl-CoA = N-(octadecanoyl)-sphinganine + CoA + H(+) [RHEA:36547]
Member. Genes: Ugcg (NICCHL_R04031, A0A852HT72)
  N-(9Z-octadecenoyl)-sphing-4-enine + UDP-alpha-D-xylose = beta-D-xylosyl-(1<->1')-N-(9Z-octadecenoyl)-sphing-4-enine + UDP + H(+) [RHEA:70247]
  UDP-alpha-D-xylose + an N-acylsphing-4-enine = a beta-D-xylosyl-(1<->1')-N-acylsphing-4-enine + UDP + H(+) [RHEA:70243]
Other members. Genes: Sptssa (NICCHL_R05336, A0A852I4S3), Sptssb_1 (NICCHL_R11960, A0A852I702), Sptssb_0 (NICCHL_R08865, A0A852IK47)
